Organism: Prunus persica
Source: PlantRegMap
Method: promoter scan with the factor's binding motif, no further support

Genes with the motif in their promoter (660):
Prupe.1G100300, Prupe.1G204300, Prupe.1G321400, Prupe.7G223300, Prupe.6G012800, Prupe.1G316800, Prupe.8G239800, Prupe.3G037300, Prupe.4G016900, Prupe.7G218300, Prupe.4G009000, Prupe.1G473900, Prupe.5G228900, Prupe.3G144700, Prupe.7G266700, Prupe.7G081500, Prupe.5G055100, Prupe.3G223600, Prupe.1G206800, Prupe.6G146200, Prupe.2G096900, Prupe.7G060300, Prupe.7G219900, Prupe.3G106400, Prupe.7G257500,
Prupe.1G421500, Prupe.1G586300, Prupe.1G359600, Prupe.6G296500, Prupe.1G278600, Prupe.6G256800, Prupe.1G530700, Prupe.1G208800, Prupe.3G018900, Prupe.6G252700, Prupe.7G228500, Prupe.1G510600, Prupe.1G078200, Prupe.2G166000, Prupe.4G228900, Prupe.4G275000, Prupe.5G038300, Prupe.4G206700, Prupe.5G005500, Prupe.8G078500, Prupe.1G566900, Prupe.5G053400, Prupe.8G002800, Prupe.1G497000, Prupe.6G280400,
Prupe.6G083000, Prupe.1G405800, Prupe.2G132900, Prupe.7G024900, Prupe.2G080600, Prupe.3G225100, Prupe.6G004700, Prupe.5G025700, Prupe.3G103700, Prupe.5G187600, Prupe.8G057200, Prupe.6G000700, Prupe.1G226000, Prupe.1G146500, Prupe.8G123100, Prupe.6G276400, Prupe.2G283700, Prupe.8G233100, Prupe.5G118800, Prupe.2G140300, Prupe.2G270300, Prupe.4G071700, Prupe.7G180200, Prupe.1G586400, Prupe.3G277700,
Prupe.8G165200, Prupe.5G230000, Prupe.6G224700, Prupe.5G244700, Prupe.2G007900, Prupe.5G172700, Prupe.5G240600, Prupe.6G327800, Prupe.1G291400, Prupe.4G003200, Prupe.7G204400, Prupe.1G418000, Prupe.2G306300, Prupe.3G166200, Prupe.2G233800, Prupe.1G070800, Prupe.4G240300, Prupe.8G060400, Prupe.1G281900, Prupe.2G055100, Prupe.4G058600, Prupe.7G203000, Prupe.5G099000, Prupe.6G261600, Prupe.2G251100,
Prupe.8G230400, Prupe.7G154200, Prupe.7G149100, Prupe.7G136600, Prupe.5G037100, Prupe.6G163200, Prupe.1G484200, Prupe.2G288500, Prupe.6G067200, Prupe.6G227900, Prupe.3G219500, Prupe.6G336000, Prupe.8G271300, Prupe.2G130100, Prupe.2G218200, Prupe.3G110500, Prupe.5G093400, Prupe.1G423500, Prupe.6G261800, Prupe.1G100400, Prupe.1G103600, Prupe.7G220700, Prupe.2G110800, Prupe.8G071700, Prupe.1G006700,
Prupe.6G104200, Prupe.7G207900, Prupe.8G162400, Prupe.5G124600, Prupe.1G381000, Prupe.6G322400, Prupe.1G095900, Prupe.5G071400, Prupe.6G023400, Prupe.6G319900, Prupe.1G052000, Prupe.1G088100, Prupe.1G320800, Prupe.7G128400, Prupe.8G264000, Prupe.1G518700, Prupe.1G000500, Prupe.7G234300, Prupe.1G270300, Prupe.7G154600, Prupe.3G104600, Prupe.6G102800, Prupe.1G373100, Prupe.7G018100, Prupe.2G280800,
Prupe.4G127200, Prupe.8G185200, Prupe.1G494300, Prupe.2G042800, Prupe.8G022900, Prupe.1G207800, Prupe.6G302000, Prupe.3G079600, Prupe.2G114500, Prupe.6G216500, Prupe.6G277000, Prupe.2G326300, Prupe.1G428200, Prupe.6G197600, Prupe.3G102300, Prupe.4G205700, Prupe.2G072000, Prupe.8G164600, Prupe.1G393000, Prupe.6G344900, Prupe.1G578700, Prupe.3G053100, Prupe.1G140700, Prupe.3G080600, Prupe.1G425200,
Prupe.3G312700, Prupe.1G230100, Prupe.8G186300, Prupe.8G226200, Prupe.7G163300, Prupe.5G029500, Prupe.5G014500, Prupe.7G200900, Prupe.2G103200, Prupe.6G014100, Prupe.4G165700, Prupe.7G059600, Prupe.1G221000, Prupe.5G241500, Prupe.3G282300, Prupe.6G276500, Prupe.4G236400, Prupe.1G535100, Prupe.6G185800, Prupe.1G347000, Prupe.2G098500, Prupe.2G028300, Prupe.6G215000, Prupe.3G183500, Prupe.4G137500,
Prupe.2G289200, Prupe.1G227800, Prupe.6G265700, Prupe.7G154700, Prupe.8G020200, Prupe.1G065700, Prupe.4G202800, Prupe.2G053100, Prupe.5G214800, Prupe.1G565600, Prupe.1G373900, Prupe.3G229600, Prupe.1G242200, Prupe.2G045800, Prupe.3G079900, Prupe.1G204500, Prupe.8G069200, Prupe.3G006800, Prupe.2G318700, Prupe.3G113100, Prupe.4G067600, Prupe.6G043300, Prupe.4G207400, Prupe.3G294300, Prupe.4G152300,
Prupe.8G026100, Prupe.8G190100, Prupe.3G029800, Prupe.4G092200, Prupe.2G305400, Prupe.3G048400, Prupe.1G536000, Prupe.2G253200, Prupe.2G214600, Prupe.1G055700, Prupe.8G240900, Prupe.2G219300, Prupe.1G292200, Prupe.1G057400, Prupe.8G201900, Prupe.5G163200, Prupe.7G179500, Prupe.1G269200, Prupe.4G066800, Prupe.7G129200, Prupe.5G099300, Prupe.3G116200, Prupe.5G242800, Prupe.2G155100, Prupe.3G080300,
Prupe.8G122700, Prupe.1G193100, Prupe.4G099300, Prupe.8G136700, Prupe.2G052100, Prupe.3G305400, Prupe.1G093400, Prupe.2G080800, Prupe.2G257000, Prupe.8G117900, Prupe.1G149100, Prupe.7G105700, Prupe.1G569400, Prupe.1G223900, Prupe.3G287000, Prupe.3G066700, Prupe.8G106000, Prupe.6G176700, Prupe.7G004000, Prupe.5G117300, Prupe.1G219800, Prupe.4G089900, Prupe.2G184500, Prupe.7G189300, Prupe.6G018800,
Prupe.1G444200, Prupe.6G131000, Prupe.3G109500, Prupe.7G042800, Prupe.1G208900, Prupe.1G103800, Prupe.7G211000, Prupe.7G161200, Prupe.6G071800, Prupe.6G284700, Prupe.6G201200, Prupe.3G077600, Prupe.6G085700, Prupe.3G099400, Prupe.8G248400, Prupe.1G215700, Prupe.6G146600, Prupe.3G038100, Prupe.6G293800, Prupe.7G013500, Prupe.2G190300, Prupe.1G108600, Prupe.4G084100, Prupe.7G085600, Prupe.4G256300,
Prupe.2G211100, Prupe.1G123800, Prupe.1G061900, Prupe.4G165200, Prupe.6G348600, Prupe.3G055300, Prupe.3G172000, Prupe.4G084200, Prupe.7G252400, Prupe.7G036600, Prupe.3G128600, Prupe.6G132600, Prupe.1G118500, Prupe.1G524900, Prupe.8G169800, Prupe.2G305100, Prupe.1G527400, Prupe.1G060200, Prupe.1G565700, Prupe.4G215500, Prupe.3G148100, Prupe.8G001100, Prupe.4G101100, Prupe.2G148500, Prupe.6G187700,
Prupe.2G299500, Prupe.8G056400, Prupe.1G036900, Prupe.1G100000, Prupe.4G273500, Prupe.5G017800, Prupe.4G268200, Prupe.3G197300, Prupe.4G023500, Prupe.7G040600, Prupe.7G007900, Prupe.7G180300, Prupe.1G199200, Prupe.3G284100, Prupe.1G535000, Prupe.6G207900, Prupe.8G117100, Prupe.1G099800, Prupe.1G307600, Prupe.8G124500, Prupe.2G304100, Prupe.2G081500, Prupe.8G034000, Prupe.7G059700, Prupe.8G031800,
Prupe.1G523300, Prupe.1G320500, Prupe.4G268300, Prupe.7G025700, Prupe.I001500, Prupe.4G101300, Prupe.1G336200, Prupe.3G299100, Prupe.6G093700, Prupe.1G148000, Prupe.7G172900, Prupe.5G193700, Prupe.2G281100, Prupe.6G077000, Prupe.8G191200, Prupe.2G301600, Prupe.2G256300, Prupe.7G134000, Prupe.1G093600, Prupe.7G107100, Prupe.1G240600, Prupe.8G057900, Prupe.1G004000, Prupe.1G565500, Prupe.2G279800,
Prupe.1G351400, Prupe.8G051700, Prupe.2G258000, Prupe.6G216800, Prupe.1G233900, Prupe.1G000800, Prupe.7G028400, Prupe.1G225000, Prupe.1G100900, Prupe.2G313200, Prupe.5G055500, Prupe.1G267600, Prupe.4G107700, Prupe.2G107600, Prupe.2G129000, Prupe.1G573700, Prupe.7G075000, Prupe.6G319600, Prupe.1G375700, Prupe.6G301800, Prupe.1G083400, Prupe.2G165000, Prupe.1G426000, Prupe.3G089300, Prupe.6G288200,
Prupe.3G206400, Prupe.5G046500, Prupe.2G265700, Prupe.8G046200, Prupe.1G149500, Prupe.3G017000, Prupe.8G147800, Prupe.2G265200, Prupe.1G436600, Prupe.2G223500, Prupe.4G246900, Prupe.6G257100, Prupe.1G175700, Prupe.6G331400, Prupe.1G335100, Prupe.2G227900, Prupe.4G266900, Prupe.8G247600, Prupe.3G149900, Prupe.8G054700, Prupe.8G257000, Prupe.1G257200, Prupe.1G005500, Prupe.2G306200, Prupe.5G101300,
Prupe.7G041100, Prupe.3G255000, Prupe.6G207800, Prupe.1G324300, Prupe.1G299700, Prupe.1G322300, Prupe.1G120100, Prupe.4G197300, Prupe.8G067100, Prupe.3G010800, Prupe.3G184700, Prupe.6G183800, Prupe.6G044800, Prupe.5G029000, Prupe.1G067900, Prupe.3G293900, Prupe.8G088500, Prupe.7G142500, Prupe.1G263400, Prupe.2G168400, Prupe.8G007900, Prupe.1G243200, Prupe.1G563200, Prupe.1G293100, Prupe.8G245900,
Prupe.7G092200, Prupe.1G450400, Prupe.7G166100, Prupe.8G115700, Prupe.5G242400, Prupe.1G503000, Prupe.5G124700, Prupe.3G081100, Prupe.1G353200, Prupe.3G199900, Prupe.3G087700, Prupe.1G284200, Prupe.8G043000, Prupe.7G224800, Prupe.5G070300, Prupe.5G067300, Prupe.8G239500, Prupe.8G203000, Prupe.6G288000, Prupe.3G209300, Prupe.7G141000, Prupe.7G180600, Prupe.1G133100, Prupe.8G236700, Prupe.5G033400,
Prupe.2G227700, Prupe.5G180000, Prupe.4G271300, Prupe.1G531700, Prupe.5G067600, Prupe.6G163300, Prupe.3G099500, Prupe.6G022400, Prupe.5G109000, Prupe.3G102600, Prupe.2G009100, Prupe.6G300800, Prupe.7G054400, Prupe.3G068500, Prupe.6G084800, Prupe.3G247100, Prupe.5G119900, Prupe.6G354000, Prupe.8G061300, Prupe.1G011200, Prupe.8G140200, Prupe.6G247200, Prupe.1G509200, Prupe.2G130700, Prupe.1G332400,
Prupe.3G269000, Prupe.2G305500, Prupe.6G307600, Prupe.8G149800, Prupe.8G125000, Prupe.8G060600, Prupe.6G361700, Prupe.2G254300, Prupe.6G295300, Prupe.1G320100, Prupe.2G157600, Prupe.1G352600, Prupe.2G205500, Prupe.4G092100, Prupe.1G472600, Prupe.3G027700, Prupe.5G115800, Prupe.6G034000, Prupe.6G022900, Prupe.2G320700, Prupe.8G151100, Prupe.4G279300, Prupe.2G327600, Prupe.8G108100, Prupe.2G233900,
Prupe.7G154100, Prupe.2G020500, Prupe.1G009500, Prupe.1G154400, Prupe.4G211400, Prupe.8G005300, Prupe.1G581800, Prupe.7G226000, Prupe.6G171900, Prupe.2G087400, Prupe.1G569300, Prupe.8G003200, Prupe.4G141500, Prupe.5G055600, Prupe.7G007500, Prupe.5G050100, Prupe.5G074800, Prupe.1G079100, Prupe.4G248000, Prupe.2G251300, Prupe.1G486300, Prupe.8G169000, Prupe.4G239200, Prupe.1G131800, Prupe.1G513900,
Prupe.1G136800, Prupe.2G272000, Prupe.5G084300, Prupe.3G284000, Prupe.3G151800, Prupe.5G241800, Prupe.3G009500, Prupe.7G063700, Prupe.2G062200, Prupe.6G195000, Prupe.5G134100, Prupe.1G370900, Prupe.7G185000, Prupe.5G044300, Prupe.6G118200, Prupe.4G251300, Prupe.6G123100, Prupe.7G089300, Prupe.8G251800, Prupe.6G194700, Prupe.5G130300, Prupe.4G068600, Prupe.6G141400, Prupe.1G341700, Prupe.6G155000,
Prupe.1G114900, Prupe.1G166900, Prupe.6G168700, Prupe.1G162000, Prupe.8G065700, Prupe.3G201100, Prupe.2G176100, Prupe.6G160800, Prupe.1G214800, Prupe.1G408300, Prupe.5G167700, Prupe.7G130500, Prupe.2G098600, Prupe.6G196100, Prupe.6G161400, Prupe.8G260200, Prupe.3G043100, Prupe.2G155800, Prupe.2G180800, Prupe.6G039300, Prupe.1G376500, Prupe.4G210500, Prupe.5G046400, Prupe.6G173900, Prupe.2G295900,
Prupe.4G093200, Prupe.7G269400, Prupe.2G021800, Prupe.2G146900, Prupe.4G138800, Prupe.1G520200, Prupe.8G259200, Prupe.3G283200, Prupe.3G291600, Prupe.5G036300, Prupe.3G297300, Prupe.6G270300, Prupe.8G008000, Prupe.3G008300, Prupe.1G536900, Prupe.4G099200, Prupe.7G090800, Prupe.7G233100, Prupe.1G033500, Prupe.6G178800, Prupe.8G170900, Prupe.8G171600, Prupe.2G326500, Prupe.1G382000, Prupe.3G230500,
Prupe.8G073200, Prupe.6G115200, Prupe.2G016800, Prupe.7G261800, Prupe.1G534900, Prupe.5G015200, Prupe.7G240300, Prupe.1G213400, Prupe.5G121200, Prupe.5G011600, Prupe.2G202100, Prupe.1G033900, Prupe.8G158600, Prupe.7G172800, Prupe.1G539300, Prupe.1G137700, Prupe.6G291200, Prupe.8G087500, Prupe.8G031500, Prupe.4G154500, Prupe.5G215400, Prupe.7G203300, Prupe.6G263700, Prupe.2G214200, Prupe.1G520100,
Prupe.1G340700, Prupe.6G329200, Prupe.3G119500, Prupe.5G113900, Prupe.1G296700, Prupe.3G314400, Prupe.8G040800, Prupe.4G013700, Prupe.2G228500, Prupe.7G255500

Regulon: Prupe.6G004400 targets
